Lif
Organism: Rattus norvegicus (translated from human by orthology)
Identifier: A6IKF9

Regulation collected from pathway and interaction resources:
Tp53 (Cellular tumor antigen p53) activates Lif [SPIKE, Wang; PMID 18431400]
Signalling regulators without a cited paper, each inhibits Lif: A0A8I6GI01, A6JLE7, Igfbp7 [Wang]
Signalling regulators without a cited paper, each activates Lif: Edn1, Fosl2, Il6, Jun, Osm, Ptpa, Stap2, Vip [Wang]
Tp53 (Cellular tumor antigen p53) induces transcription of Lif [CytReg, DoRothEA-reviews, ExTRI, GEREDB, NTNU.Curated, PAZAR, ReMap, DoRothEA confidence A; PMID 15193492, 18046411, 19907922, 22032922, 18431400]
A0A8I6AMA1 represses transcription of Lif [ExTRI, GEREDB, NTNU.Curated; PMID 12153570, 19495417]
Atf3 (Cyclic AMP-dependent transcription factor ATF-3) induces transcription of Lif [CytReg, ExTRI; PMID 21900211, 28577574]
A0A0G2JSI8 regulates transcription of Lif [HTRIdb; PMID 20610535]
A6HJ62 induces transcription of Lif [ExTRI, NTNU.Curated; PMID 21901172]
A6KM10 induces transcription of Lif [SIGNOR; PMID 30962287]
Egr2 (E3 SUMO-protein ligase EGR2) induces transcription of Lif [ARACNe-GTEx, CytReg, TRRUST, DoRothEA confidence D; PMID 24007274]
Fosl2 induces transcription of Lif [NTNU.Curated; PMID 18548006]
Foxp3 induces transcription of Lif [ExTRI, NTNU.Curated; PMID 17632414]
Jun (Transcription factor Jun) induces transcription of Lif [ExTRI, NTNU.Curated; PMID 18548006]
Nfatc1 induces transcription of Lif [CytReg; PMID 20438729]
Pgr induces transcription of Lif [ExTRI, NTNU.Curated; PMID 9497103]